# Chloroalkane and chloroalkene degradation - Pseudomonas fluorescens SBW25
KEGG pathway pfs00625
Organism: Pseudomonas fluorescens SBW25 (Prokaryotes > Bacteria > other Gammaproteobacteria > Pseudomonas)
Genes are placed on KEGG's reference pathway by orthology. The organism may not use every step.
Class: Metabolism > Xenobiotics biodegradation and metabolism

Reactions:
Formaldehyde => Formate. Formaldehyde + NAD+ + H2O <=> Formate + NADH + H+ (R00604, EC 1.2.1.46). Catalysed by glutathione-independent formaldehyde dehydrogenase: fdhA (PFLU_5646).
Chloroacetaldehyde => Chloroacetic acid. Chloroacetaldehyde + NAD+ + H2O <=> Chloroacetic acid + NADH + H+ (R05286, EC 1.2.1.3). Catalysed by aldehyde dehydrogenase (NAD+): PFLU_4056, PFLU_4112.
Chloroacetic acid => Glycolate. Chloroacetic acid + H2O <=> Glycolate + Hydrochloric acid (R05287, EC 3.8.1.2, 3.8.1.3). Catalysed by 2-haloacid dehalogenase: PFLU_4049; haloacetate dehalogenase: PFLU_2052.
trans-3-Chloro-2-propene-1-ol => trans-3-Chloroallyl aldehyde. trans-3-Chloro-2-propene-1-ol + NAD+ <=> trans-3-Chloroallyl aldehyde + NADH + H+ (R05233, EC 1.1.1.1). Catalysed by alcohol dehydrogenase: PFLU_4115; S-(hydroxymethyl)glutathione dehydrogenase / alcohol dehydrogenase: adhC (PFLU_1295); alcohol dehydrogenase: PFLU_1412.
trans-3-Chloroallyl aldehyde => trans-3-Chloroacrylic acid. trans-3-Chloroallyl aldehyde + H2O <=> trans-3-Chloroacrylic acid + 2 H+ (R05237, EC 1.2.1.3). Catalysed by aldehyde dehydrogenase (NAD+): PFLU_4056, PFLU_4112.
cis-3-Chloro-2-propene-1-ol => cis-3-Chloroallyl aldehyde. cis-3-Chloro-2-propene-1-ol + NAD+ <=> cis-3-Chloroallyl aldehyde + NADH + H+ (R05234, EC 1.1.1.1). Catalysed by alcohol dehydrogenase: PFLU_4115; S-(hydroxymethyl)glutathione dehydrogenase / alcohol dehydrogenase: adhC; alcohol dehydrogenase: PFLU_1412.
cis-3-Chloroallyl aldehyde => cis-3-Chloroacrylic acid. cis-3-Chloroallyl aldehyde + H2O <=> cis-3-Chloroacrylic acid + 2 H+ (R05238, EC 1.2.1.3). Catalysed by aldehyde dehydrogenase (NAD+): PFLU_4056, PFLU_4112.

Other genes on the map:
PFLU_4035: Uncharacterized protein
